Alpha-ribazole biosynthesis in Streptomyces hainanensis

Class: Nucleoside biosynthesis. Proteins placed by automatic annotation (unreviewed entries).

Sub-pathway: alpha-ribazole from 5,6-dimethylbenzimidazole
Step 1 of 2: nicotinate-nucleotide--dimethylbenzimidazole phosphoribosyltransferase (EC 2.4.2.21). Genes: E1283_35375 (A0A4R4SHN8), cobT (E1283_29255, A0A4R4SX18), E1283_03245 (A0A4R4TYD1)
  5,6-dimethylbenzimidazole + nicotinate beta-D-ribonucleotide = alpha-ribazole 5'-phosphate + nicotinate + H(+) [RHEA:11196]
